Organism: Sphingobacterium lactis DSM 22361, genome GCF_011046555.1 (Bacteroidota); 8 of 9 orthologous groups of one pathway present.

- FolE, GTP cyclohydrolase I (COG0302; EC 3.5.4.16): G6N79_RS03295 (WP_103906562.1, 210 aa)
  GTP + H2O = 7,8-dihydroneopterin 3'-triphosphate + formate + H(+)
- NIF3, GTP cyclohydrolase II (COG0327; EC 3.5.4.16): G6N79_RS03370 (WP_103906693.1, 365 aa)
  GTP + H2O = 7,8-dihydroneopterin 3'-triphosphate + formate + H(+)
- PhoA, Alkaline phosphatase (COG1785; EC 3.1.3.1): G6N79_RS08495 (WP_103907510.1, 470 aa), G6N79_RS13635 (WP_103905204.1, 627 aa)
  a phosphate monoester + H2O = an alcohol + phosphate
- FolB, Dihydroneopterin aldolase (COG1539; EC 4.1.2.25): G6N79_RS07990 (WP_103907417.1, 123 aa)
  7,8-dihydroneopterin = 6-hydroxymethyl-7,8-dihydropterin + glycolaldehyde
- FolK, 7,8-dihydro-6-hydroxymethylpterin-pyrophosphokinase (COG0801; EC 2.7.6.3): G6N79_RS07460 (WP_103907041.1, 161 aa)
  6-hydroxymethyl-7,8-dihydropterin + ATP = (7,8-dihydropterin-6-yl)methyl diphosphate + AMP + H(+)
- FolP, Dihydropteroate synthase (COG0294; EC 2.5.1.15): G6N79_RS01655 (WP_103904871.1, 280 aa)
  (7,8-dihydropterin-6-yl)methyl diphosphate + 4-aminobenzoate = 7,8-dihydropteroate + diphosphate
- FolC, Folylpolyglutamate synthase/Dihydrofolate synthase (COG0285; EC 6.3.2.12;EC 6.3.2.17): G6N79_RS06695 (WP_103906901.1, 433 aa)
  7,8-dihydropteroate + L-glutamate + ATP = 7,8-dihydrofolate + ADP + phosphate + H(+); (6S)-5,6,7,8-tetrahydrofolyl-(gamma-L-Glu)(n) + L-glutamate + ATP = (6S)-5,6,7,8-tetrahydrofolyl-(gamma-L-Glu)(n+1) + ADP + phosphate + H(+)
- FolA, Dihydrofolate reductase (COG0262; EC 1.5.1.3): G6N79_RS16180 (WP_103907725.1, 165 aa)
  (6S)-5,6,7,8-tetrahydrofolate + NADP(+) = 7,8-dihydrofolate + NADPH + H(+)
Not found in this genome: FolE2 (COG1469)

Pathway or system: Folate biosynthesis.
